Organism: Candidatus Rhabdochlamydia porcellionis 15C, genome GCF_015356815.2 (Chlamydiota); 3 of 11 orthologous groups of one pathway present.

- IlvE, Branched-chain amino acid aminotransferase (COG0115; EC 2.6.1.42): RHAB15C_RS05855 (WP_194845275.1, 289 aa)
- AspB, Alanine aminotransferase (COG0436; EC 2.6.1.2): RHAB15C_RS01430 (WP_194845476.1, 395 aa)
- TyrB, Aromatic amino acid transferase (COG1448; EC 2.6.1.57): RHAB15C_RS00215 (WP_246587635.1, 400 aa)
Not found in this genome: IlvA (COG1171), IlvB (COG0028), IlvH (COG0440), IlvC (COG0059), IlvD (COG0129), LeuA (COG0119), LeuC (COG0065), LeuD (COG0066)

Pathway or system: Isoleucine, leucine, valine biosynthesis.
